# Ciclev10002471m.g targets

Organism: Citrus clementina
Source: PlantRegMap
Method: promoter scan with the factor's binding motif, no further support

Genes with the motif in their promoter (1561):
Ciclev10022632m.g, Ciclev10015896m.g, Ciclev10024017m.g, Ciclev10026585m.g, Ciclev10014347m.g, Ciclev10011471m.g, Ciclev10014671m.g, Ciclev10010615m.g, Ciclev10000226m.g, Ciclev10014270m.g, Ciclev10026333m.g, Ciclev10028646m.g, Ciclev10026788m.g, Ciclev10010726m.g, Ciclev10023968m.g, Ciclev10013455m.g, Ciclev10031276m.g, Ciclev10012447m.g, Ciclev10011953m.g, Ciclev10012024m.g, Ciclev10013368m.g, Ciclev10010976m.g, Ciclev10020312m.g, Ciclev10002705m.g, Ciclev10007625m.g,
Ciclev10019902m.g, Ciclev10017059m.g, Ciclev10001147m.g, Ciclev10024097m.g, Ciclev10002417m.g, Ciclev10016085m.g, Ciclev10017881m.g, Ciclev10002241m.g, Ciclev10026233m.g, Ciclev10008969m.g, Ciclev10024428m.g, Ciclev10032651m.g, Ciclev10003246m.g, Ciclev10019204m.g, Ciclev10007310m.g, Ciclev10008860m.g, Ciclev10015111m.g, Ciclev10031216m.g, Ciclev10018561m.g, Ciclev10022371m.g, Ciclev10001232m.g, Ciclev10021497m.g, Ciclev10004436m.g, Ciclev10027242m.g, Ciclev10022132m.g,
Ciclev10020962m.g, Ciclev10015629m.g, Ciclev10004692m.g, Ciclev10017454m.g, Ciclev10027323m.g, Ciclev10011612m.g, Ciclev10033838m.g, Ciclev10030482m.g, Ciclev10005113m.g, Ciclev10020973m.g, Ciclev10031564m.g, Ciclev10003396m.g, Ciclev10021128m.g, Ciclev10030424m.g, Ciclev10021958m.g, Ciclev10033435m.g, Ciclev10030712m.g, Ciclev10014919m.g, Ciclev10003425m.g, Ciclev10024039m.g, Ciclev10004552m.g, Ciclev10006738m.g, Ciclev10022665m.g, Ciclev10020539m.g, Ciclev10019612m.g,
Ciclev10000250m.g, Ciclev10006547m.g, Ciclev10031111m.g, Ciclev10011108m.g, Ciclev10027355m.g, Ciclev10006616m.g, Ciclev10002494m.g, Ciclev10018517m.g, Ciclev10021489m.g, Ciclev10008432m.g, Ciclev10020816m.g, Ciclev10001803m.g, Ciclev10019953m.g, Ciclev10007937m.g, Ciclev10023996m.g, Ciclev10024498m.g, Ciclev10030032m.g, Ciclev10018160m.g, Ciclev10031133m.g, Ciclev10001231m.g, Ciclev10022619m.g, Ciclev10026904m.g, Ciclev10004550m.g, Ciclev10003274m.g, Ciclev10026360m.g,
Ciclev10006582m.g, Ciclev10033079m.g, Ciclev10033038m.g, Ciclev10013161m.g, Ciclev10019807m.g, Ciclev10013377m.g, Ciclev10001765m.g, Ciclev10011933m.g, Ciclev10018693m.g, Ciclev10015466m.g, Ciclev10023874m.g, Ciclev10030958m.g, Ciclev10014273m.g, Ciclev10032702m.g, Ciclev10016020m.g, Ciclev10011242m.g, Ciclev10032774m.g, Ciclev10014199m.g, Ciclev10017289m.g, Ciclev10024976m.g, Ciclev10015412m.g, Ciclev10027568m.g, Ciclev10030813m.g, Ciclev10014854m.g, Ciclev10014965m.g,
Ciclev10024438m.g, Ciclev10029873m.g, Ciclev10015558m.g, Ciclev10000151m.g, Ciclev10011187m.g, Ciclev10030706m.g, Ciclev10014003m.g, Ciclev10010948m.g, Ciclev10020967m.g, Ciclev10018710m.g, Ciclev10017386m.g, Ciclev10029795m.g, Ciclev10024979m.g, Ciclev10009695m.g, Ciclev10005458m.g, Ciclev10020624m.g, Ciclev10003144m.g, Ciclev10018972m.g, Ciclev10005299m.g, Ciclev10015078m.g, Ciclev10018536m.g, Ciclev10033020m.g, Ciclev10007888m.g, Ciclev10016832m.g, Ciclev10002838m.g,
Ciclev10013346m.g, Ciclev10002053m.g, Ciclev10003008m.g, Ciclev10024551m.g, Ciclev10028366m.g, Ciclev10024565m.g, Ciclev10006614m.g, Ciclev10014928m.g, Ciclev10013795m.g, Ciclev10028037m.g, Ciclev10017195m.g, Ciclev10032023m.g, Ciclev10024778m.g, Ciclev10027193m.g, Ciclev10007700m.g, Ciclev10018064m.g, Ciclev10001847m.g, Ciclev10024670m.g, Ciclev10017066m.g, Ciclev10019221m.g, Ciclev10011976m.g, Ciclev10005615m.g, Ciclev10015695m.g, Ciclev10011473m.g, Ciclev10017366m.g,
Ciclev10006739m.g, Ciclev10004403m.g, Ciclev10015608m.g, Ciclev10027240m.g, Ciclev10019479m.g, Ciclev10032205m.g, Ciclev10018541m.g, Ciclev10024649m.g, Ciclev10032862m.g, Ciclev10015925m.g, Ciclev10005170m.g, Ciclev10007503m.g, Ciclev10018077m.g, Ciclev10004860m.g, Ciclev10007469m.g, Ciclev10013792m.g, Ciclev10017201m.g, Ciclev10032587m.g, Ciclev10018603m.g, Ciclev10014210m.g, Ciclev10003127m.g, Ciclev10033562m.g, Ciclev10020055m.g, Ciclev10023153m.g, Ciclev10006094m.g,
Ciclev10014162m.g, Ciclev10026185m.g, Ciclev10015370m.g, Ciclev10004369m.g, Ciclev10007398m.g, Ciclev10022189m.g, Ciclev10001070m.g, Ciclev10032757m.g, Ciclev10021235m.g, Ciclev10031334m.g, Ciclev10018938m.g, Ciclev10033238m.g, Ciclev10032689m.g, Ciclev10002239m.g, Ciclev10006849m.g, Ciclev10018724m.g, Ciclev10016269m.g, Ciclev10033605m.g, Ciclev10009553m.g, Ciclev10002618m.g, Ciclev10008259m.g, Ciclev10013650m.g, Ciclev10022968m.g, Ciclev10022826m.g, Ciclev10023136m.g,
Ciclev10018878m.g, Ciclev10011655m.g, Ciclev10010752m.g, Ciclev10022245m.g, Ciclev10021261m.g, Ciclev10027450m.g, Ciclev10027128m.g, Ciclev10001726m.g, Ciclev10010510m.g, Ciclev10033589m.g, Ciclev10014334m.g, Ciclev10007444m.g, Ciclev10030073m.g, Ciclev10033572m.g, Ciclev10024202m.g, Ciclev10023418m.g, Ciclev10026755m.g, Ciclev10003241m.g, Ciclev10004618m.g, Ciclev10029719m.g, Ciclev10025826m.g, Ciclev10033342m.g, Ciclev10011303m.g, Ciclev10017710m.g, Ciclev10029664m.g,
Ciclev10006700m.g, Ciclev10023187m.g, Ciclev10033179m.g, Ciclev10025417m.g, Ciclev10026488m.g, Ciclev10023395m.g, Ciclev10000316m.g, Ciclev10011045m.g, Ciclev10015119m.g, Ciclev10033092m.g, Ciclev10007314m.g, Ciclev10025690m.g, Ciclev10003667m.g, Ciclev10013373m.g, Ciclev10020621m.g, Ciclev10029543m.g, Ciclev10020412m.g, Ciclev10018009m.g, Ciclev10033860m.g, Ciclev10011322m.g, Ciclev10018462m.g, Ciclev10028644m.g, Ciclev10013022m.g, Ciclev10030602m.g, Ciclev10010394m.g,
Ciclev10017732m.g, Ciclev10004003m.g, Ciclev10000583m.g, Ciclev10019258m.g, Ciclev10024205m.g, Ciclev10011869m.g, Ciclev10028965m.g, Ciclev10005652m.g, Ciclev10010814m.g, Ciclev10025449m.g, Ciclev10022117m.g, Ciclev10022300m.g, Ciclev10008284m.g, Ciclev10012022m.g, Ciclev10023376m.g, Ciclev10020162m.g, Ciclev10013046m.g, Ciclev10025088m.g, Ciclev10030946m.g, Ciclev10014667m.g, Ciclev10005557m.g, Ciclev10006772m.g, Ciclev10011989m.g, Ciclev10003782m.g, Ciclev10029649m.g,
Ciclev10009466m.g, Ciclev10032165m.g, Ciclev10004269m.g, Ciclev10033480m.g, Ciclev10017810m.g, Ciclev10003984m.g, Ciclev10001893m.g, Ciclev10026011m.g, Ciclev10027485m.g, Ciclev10027133m.g, Ciclev10004434m.g, Ciclev10021545m.g, Ciclev10021740m.g, Ciclev10015069m.g, Ciclev10000089m.g, Ciclev10005698m.g, Ciclev10006353m.g, Ciclev10014902m.g, Ciclev10017612m.g, Ciclev10004877m.g, Ciclev10029279m.g, Ciclev10019968m.g, Ciclev10025314m.g, Ciclev10019201m.g, Ciclev10014009m.g,
Ciclev10027558m.g, Ciclev10018557m.g, Ciclev10024351m.g, Ciclev10007931m.g, Ciclev10000336m.g, Ciclev10024821m.g, Ciclev10009512m.g, Ciclev10028956m.g, Ciclev10033356m.g, Ciclev10005414m.g, Ciclev10026234m.g, Ciclev10027964m.g, Ciclev10013834m.g, Ciclev10013917m.g, Ciclev10007223m.g, Ciclev10030304m.g, Ciclev10013218m.g, Ciclev10011753m.g, Ciclev10027740m.g, Ciclev10026140m.g, Ciclev10008811m.g, Ciclev10017306m.g, Ciclev10031225m.g, Ciclev10025785m.g, Ciclev10015161m.g,
Ciclev10028237m.g, Ciclev10020814m.g, Ciclev10025909m.g, Ciclev10013950m.g, Ciclev10018748m.g, Ciclev10018361m.g, Ciclev10031221m.g, Ciclev10020852m.g, Ciclev10025884m.g, Ciclev10023935m.g, Ciclev10001965m.g, Ciclev10030127m.g, Ciclev10020031m.g, Ciclev10025781m.g, Ciclev10008490m.g, Ciclev10031606m.g, Ciclev10032878m.g, Ciclev10024779m.g, Ciclev10028007m.g, Ciclev10031286m.g, Ciclev10003730m.g, Ciclev10006586m.g, Ciclev10012495m.g, Ciclev10017524m.g, Ciclev10016139m.g,
Ciclev10014740m.g, Ciclev10016334m.g, Ciclev10011843m.g, Ciclev10033257m.g, Ciclev10013247m.g, Ciclev10015208m.g, Ciclev10010680m.g, Ciclev10013498m.g, Ciclev10006285m.g, Ciclev10032884m.g, Ciclev10018297m.g, Ciclev10015686m.g, Ciclev10007872m.g, Ciclev10019237m.g, Ciclev10031528m.g, Ciclev10028941m.g, Ciclev10006537m.g, Ciclev10009449m.g, Ciclev10012457m.g, Ciclev10028148m.g, Ciclev10028221m.g, Ciclev10002547m.g, Ciclev10005065m.g, Ciclev10016171m.g, Ciclev10029478m.g,
Ciclev10027599m.g, Ciclev10019800m.g, Ciclev10027973m.g, Ciclev10010873m.g, Ciclev10017882m.g, Ciclev10008332m.g, Ciclev10019679m.g, Ciclev10033944m.g, Ciclev10011909m.g, Ciclev10018133m.g, Ciclev10003514m.g, Ciclev10010479m.g, Ciclev10009208m.g, Ciclev10015817m.g, Ciclev10024136m.g, Ciclev10002538m.g, Ciclev10003814m.g, Ciclev10004944m.g, Ciclev10019381m.g, Ciclev10019383m.g, Ciclev10020104m.g, Ciclev10018750m.g, Ciclev10019565m.g, Ciclev10027949m.g, Ciclev10033209m.g,
Ciclev10032075m.g, Ciclev10009311m.g, Ciclev10030362m.g, Ciclev10028010m.g, Ciclev10028647m.g, Ciclev10013321m.g, Ciclev10025130m.g, Ciclev10015936m.g, Ciclev10007737m.g, Ciclev10000255m.g, Ciclev10020164m.g, Ciclev10013711m.g, Ciclev10026281m.g, Ciclev10026891m.g, Ciclev10017450m.g, Ciclev10031159m.g, Ciclev10015292m.g, Ciclev10007134m.g, Ciclev10011642m.g, Ciclev10008218m.g, Ciclev10027184m.g, Ciclev10023243m.g, Ciclev10028089m.g, Ciclev10029863m.g, Ciclev10020613m.g,
Ciclev10003910m.g, Ciclev10009526m.g, Ciclev10000080m.g, Ciclev10014046m.g, Ciclev10032672m.g, Ciclev10011088m.g, Ciclev10028283m.g, Ciclev10004054m.g, Ciclev10031885m.g, Ciclev10033771m.g, Ciclev10020317m.g, Ciclev10007388m.g, Ciclev10010498m.g, Ciclev10010897m.g, Ciclev10027218m.g, Ciclev10010076m.g, Ciclev10011133m.g, Ciclev10014516m.g, Ciclev10007992m.g, Ciclev10031112m.g, Ciclev10023680m.g, Ciclev10024717m.g, Ciclev10023439m.g, Ciclev10023674m.g, Ciclev10004297m.g,
Ciclev10018621m.g, Ciclev10016228m.g, Ciclev10022969m.g, Ciclev10005112m.g, Ciclev10000500m.g, Ciclev10019626m.g, Ciclev10019406m.g, Ciclev10027343m.g, Ciclev10023178m.g, Ciclev10018473m.g, Ciclev10022730m.g, Ciclev10010486m.g, Ciclev10007551m.g, Ciclev10011260m.g, Ciclev10032956m.g, Ciclev10012528m.g, Ciclev10031240m.g, Ciclev10000970m.g, Ciclev10014168m.g, Ciclev10030490m.g, Ciclev10029482m.g, Ciclev10002476m.g, Ciclev10008916m.g, Ciclev10019070m.g, Ciclev10015299m.g,
Ciclev10002080m.g, Ciclev10031463m.g, Ciclev10007100m.g, Ciclev10001735m.g, Ciclev10021865m.g, Ciclev10006744m.g, Ciclev10030854m.g, Ciclev10006803m.g, Ciclev10009104m.g, Ciclev10014230m.g, Ciclev10020878m.g, Ciclev10004107m.g, Ciclev10029880m.g, Ciclev10016232m.g, Ciclev10005442m.g, Ciclev10030933m.g, Ciclev10001481m.g, Ciclev10028057m.g, Ciclev10009322m.g, Ciclev10031891m.g, Ciclev10027848m.g, Ciclev10010444m.g, Ciclev10003811m.g, Ciclev10023511m.g, Ciclev10013408m.g,
Ciclev10024453m.g, Ciclev10016218m.g, Ciclev10027504m.g, Ciclev10001046m.g, Ciclev10016449m.g, Ciclev10009994m.g, Ciclev10033851m.g, Ciclev10005507m.g, Ciclev10027983m.g, Ciclev10031132m.g, Ciclev10003978m.g, Ciclev10018699m.g, Ciclev10023715m.g, Ciclev10000682m.g, Ciclev10013723m.g, Ciclev10007292m.g, Ciclev10018566m.g, Ciclev10007425m.g, Ciclev10020776m.g, Ciclev10011040m.g, Ciclev10001840m.g, Ciclev10033015m.g, Ciclev10028530m.g, Ciclev10017632m.g, Ciclev10033967m.g,
Ciclev10009122m.g, Ciclev10019373m.g, Ciclev10005284m.g, Ciclev10027831m.g, Ciclev10030082m.g, Ciclev10003632m.g, Ciclev10025695m.g, Ciclev10016548m.g, Ciclev10031011m.g, Ciclev10000325m.g, Ciclev10029679m.g, Ciclev10022733m.g, Ciclev10019709m.g, Ciclev10016789m.g, Ciclev10026895m.g, Ciclev10022751m.g, Ciclev10003543m.g, Ciclev10005501m.g, Ciclev10004642m.g, Ciclev10033228m.g, Ciclev10028962m.g, Ciclev10013245m.g, Ciclev10024813m.g, Ciclev10008435m.g, Ciclev10031888m.g,
Ciclev10019537m.g, Ciclev10013200m.g, Ciclev10024225m.g, Ciclev10020109m.g, Ciclev10025452m.g, Ciclev10028790m.g, Ciclev10028267m.g, Ciclev10018666m.g, Ciclev10023729m.g, Ciclev10033730m.g, Ciclev10017637m.g, Ciclev10004263m.g, Ciclev10023210m.g, Ciclev10023927m.g, Ciclev10005869m.g, Ciclev10031017m.g, Ciclev10013799m.g, Ciclev10014243m.g, Ciclev10023335m.g, Ciclev10003282m.g, Ciclev10013931m.g, Ciclev10030989m.g, Ciclev10013606m.g, Ciclev10014403m.g, Ciclev10027308m.g,
Ciclev10007509m.g, Ciclev10006740m.g, Ciclev10001407m.g, Ciclev10023555m.g, Ciclev10017462m.g, Ciclev10010305m.g, Ciclev10031052m.g, Ciclev10013489m.g, Ciclev10003067m.g, Ciclev10023540m.g, Ciclev10015986m.g, Ciclev10004980m.g, Ciclev10025453m.g, Ciclev10017145m.g, Ciclev10011053m.g, Ciclev10011370m.g, Ciclev10031020m.g, Ciclev10005572m.g, Ciclev10020224m.g, Ciclev10032579m.g, Ciclev10017504m.g, Ciclev10012884m.g, Ciclev10015304m.g, Ciclev10003859m.g, Ciclev10014096m.g,
Ciclev10033800m.g, Ciclev10010586m.g, Ciclev10022105m.g, Ciclev10024809m.g, Ciclev10017715m.g, Ciclev10010999m.g, Ciclev10003644m.g, Ciclev10003594m.g, Ciclev10026941m.g, Ciclev10031933m.g, Ciclev10011197m.g, Ciclev10019359m.g, Ciclev10021532m.g, Ciclev10022908m.g, Ciclev10003125m.g, Ciclev10002803m.g, Ciclev10016190m.g, Ciclev10030180m.g, Ciclev10032369m.g, Ciclev10014745m.g, Ciclev10011087m.g, Ciclev10015142m.g, Ciclev10030623m.g, Ciclev10018468m.g, Ciclev10014507m.g,
Ciclev10004560m.g, Ciclev10008947m.g, Ciclev10031519m.g, Ciclev10025046m.g, Ciclev10020963m.g, Ciclev10005185m.g, Ciclev10025844m.g, Ciclev10005791m.g, Ciclev10007183m.g, Ciclev10011862m.g, Ciclev10013860m.g, Ciclev10010580m.g, Ciclev10014244m.g, Ciclev10030510m.g, Ciclev10023999m.g, Ciclev10017506m.g, Ciclev10003175m.g, Ciclev10013757m.g, Ciclev10000102m.g, Ciclev10030729m.g, Ciclev10006916m.g, Ciclev10024847m.g, Ciclev10017422m.g, Ciclev10011788m.g, Ciclev10003193m.g,
Ciclev10018366m.g, Ciclev10000358m.g, Ciclev10012506m.g, Ciclev10029759m.g, Ciclev10000269m.g, Ciclev10020513m.g, Ciclev10001688m.g, Ciclev10004605m.g, Ciclev10024430m.g, Ciclev10007169m.g, Ciclev10014310m.g, Ciclev10005130m.g, Ciclev10027915m.g, Ciclev10020838m.g, Ciclev10025535m.g, Ciclev10024432m.g, Ciclev10023269m.g, Ciclev10005650m.g, Ciclev10021990m.g, Ciclev10026715m.g, Ciclev10030161m.g, Ciclev10026267m.g, Ciclev10024094m.g, Ciclev10007650m.g, Ciclev10002949m.g,
Ciclev10013497m.g, Ciclev10001480m.g, Ciclev10027309m.g, Ciclev10007698m.g, Ciclev10006087m.g, Ciclev10030677m.g, Ciclev10008437m.g, Ciclev10026302m.g, Ciclev10020389m.g, Ciclev10010967m.g, Ciclev10023718m.g, Ciclev10027304m.g, Ciclev10011737m.g, Ciclev10000983m.g, Ciclev10003650m.g, Ciclev10017119m.g, Ciclev10023694m.g, Ciclev10022382m.g, Ciclev10005542m.g, Ciclev10025286m.g, Ciclev10017659m.g, Ciclev10025993m.g, Ciclev10025182m.g, Ciclev10012699m.g, Ciclev10030752m.g,
Ciclev10001416m.g, Ciclev10032671m.g, Ciclev10014625m.g, Ciclev10023748m.g, Ciclev10006230m.g, Ciclev10011090m.g, Ciclev10027982m.g, Ciclev10031819m.g, Ciclev10014976m.g, Ciclev10027700m.g, Ciclev10027508m.g, Ciclev10016797m.g, Ciclev10014704m.g, Ciclev10003962m.g, Ciclev10031613m.g, Ciclev10006167m.g, Ciclev10020424m.g, Ciclev10001623m.g, Ciclev10032762m.g, Ciclev10030661m.g, Ciclev10008478m.g, Ciclev10016357m.g, Ciclev10001174m.g, Ciclev10011529m.g, Ciclev10019371m.g,
Ciclev10021923m.g, Ciclev10021365m.g, Ciclev10010551m.g, Ciclev10008936m.g, Ciclev10027404m.g, Ciclev10022332m.g, Ciclev10012288m.g, Ciclev10003901m.g, Ciclev10018167m.g, Ciclev10009101m.g, Ciclev10015165m.g, Ciclev10000152m.g, Ciclev10026797m.g, Ciclev10007639m.g, Ciclev10003959m.g, Ciclev10030346m.g, Ciclev10030347m.g, Ciclev10001078m.g, Ciclev10007250m.g, Ciclev10017971m.g, Ciclev10002927m.g, Ciclev10003843m.g, Ciclev10003202m.g, Ciclev10031999m.g, Ciclev10031713m.g,
Ciclev10027373m.g, Ciclev10027523m.g, Ciclev10028078m.g, Ciclev10014418m.g, Ciclev10024429m.g, Ciclev10002849m.g, Ciclev10027148m.g, Ciclev10027697m.g, Ciclev10020687m.g, Ciclev10024087m.g, Ciclev10005927m.g, Ciclev10018919m.g, Ciclev10018663m.g, Ciclev10000754m.g, Ciclev10011410m.g, Ciclev10012144m.g, Ciclev10005452m.g, Ciclev10005567m.g, Ciclev10004984m.g, Ciclev10012311m.g, Ciclev10019564m.g, Ciclev10011741m.g, Ciclev10004832m.g, Ciclev10009942m.g, Ciclev10001424m.g,
Ciclev10025341m.g, Ciclev10016427m.g, Ciclev10019118m.g, Ciclev10018560m.g, Ciclev10000294m.g, Ciclev10011105m.g, Ciclev10021662m.g, Ciclev10001685m.g, Ciclev10013391m.g, Ciclev10015386m.g, Ciclev10023992m.g, Ciclev10004929m.g, Ciclev10007669m.g, Ciclev10012205m.g, Ciclev10002463m.g, Ciclev10026853m.g, Ciclev10028392m.g, Ciclev10031239m.g, Ciclev10002988m.g, Ciclev10002648m.g, Ciclev10004101m.g, Ciclev10000372m.g, Ciclev10005611m.g, Ciclev10010289m.g, Ciclev10011223m.g,
Ciclev10016899m.g, Ciclev10000678m.g, Ciclev10025018m.g, Ciclev10001159m.g, Ciclev10024233m.g, Ciclev10020595m.g, Ciclev10008705m.g, Ciclev10018362m.g, Ciclev10010786m.g, Ciclev10031604m.g, Ciclev10014369m.g, Ciclev10011723m.g, Ciclev10017357m.g, Ciclev10000408m.g, Ciclev10019840m.g, Ciclev10027341m.g, Ciclev10017739m.g, Ciclev10023498m.g, Ciclev10032229m.g, Ciclev10032923m.g, Ciclev10024725m.g, Ciclev10033424m.g, Ciclev10000946m.g, Ciclev10013336m.g, Ciclev10009999m.g,
Ciclev10033671m.g, Ciclev10031329m.g, Ciclev10027013m.g, Ciclev10031583m.g, Ciclev10008420m.g, Ciclev10002813m.g, Ciclev10004323m.g, Ciclev10027546m.g, Ciclev10022666m.g, Ciclev10015058m.g, Ciclev10001426m.g, Ciclev10016270m.g, Ciclev10006290m.g, Ciclev10033390m.g, Ciclev10007015m.g, Ciclev10032536m.g, Ciclev10010173m.g, Ciclev10004909m.g, Ciclev10016699m.g, Ciclev10000842m.g, Ciclev10029643m.g, Ciclev10031846m.g, Ciclev10023202m.g, Ciclev10027495m.g, Ciclev10000783m.g,
Ciclev10019168m.g, Ciclev10005725m.g, Ciclev10030904m.g, Ciclev10018223m.g, Ciclev10026952m.g, Ciclev10011575m.g, Ciclev10016529m.g, Ciclev10002915m.g, Ciclev10017101m.g, Ciclev10010620m.g, Ciclev10004654m.g, Ciclev10019895m.g, Ciclev10010422m.g, Ciclev10022517m.g, Ciclev10027681m.g, Ciclev10021162m.g, Ciclev10027273m.g, Ciclev10029409m.g, Ciclev10030567m.g, Ciclev10016417m.g, Ciclev10031852m.g, Ciclev10014865m.g, Ciclev10032498m.g, Ciclev10005013m.g, Ciclev10020957m.g,
Ciclev10004459m.g, Ciclev10001158m.g, Ciclev10018085m.g, Ciclev10011039m.g, Ciclev10019729m.g, Ciclev10019915m.g, Ciclev10030215m.g, Ciclev10003380m.g, Ciclev10028188m.g, Ciclev10004812m.g, Ciclev10030364m.g, Ciclev10026648m.g, Ciclev10032327m.g, Ciclev10015033m.g, Ciclev10029085m.g, Ciclev10013715m.g, Ciclev10027734m.g, Ciclev10016213m.g, Ciclev10007029m.g, Ciclev10000182m.g, Ciclev10020728m.g, Ciclev10011481m.g, Ciclev10023366m.g, Ciclev10017424m.g, Ciclev10001873m.g,
Ciclev10012882m.g, Ciclev10005288m.g, Ciclev10014676m.g, Ciclev10017676m.g, Ciclev10002626m.g, Ciclev10031395m.g, Ciclev10016668m.g, Ciclev10030951m.g, Ciclev10025204m.g, Ciclev10008031m.g, Ciclev10020359m.g, Ciclev10007424m.g, Ciclev10016944m.g, Ciclev10033940m.g, Ciclev10033094m.g, Ciclev10013771m.g, Ciclev10024291m.g, Ciclev10023154m.g, Ciclev10014183m.g, Ciclev10009955m.g, Ciclev10014029m.g, Ciclev10003912m.g, Ciclev10026925m.g, Ciclev10003210m.g, Ciclev10021301m.g,
Ciclev10023018m.g, Ciclev10004509m.g, Ciclev10000306m.g, Ciclev10033363m.g, Ciclev10030344m.g, Ciclev10016598m.g, Ciclev10032885m.g, Ciclev10019048m.g, Ciclev10013212m.g, Ciclev10032818m.g, Ciclev10007257m.g, Ciclev10026494m.g, Ciclev10000708m.g, Ciclev10008319m.g, Ciclev10025446m.g, Ciclev10024511m.g, Ciclev10018056m.g, Ciclev10001227m.g, Ciclev10002355m.g, Ciclev10033681m.g, Ciclev10009342m.g, Ciclev10006355m.g, Ciclev10031592m.g, Ciclev10025788m.g, Ciclev10027479m.g,
Ciclev10031336m.g, Ciclev10013688m.g, Ciclev10004430m.g, Ciclev10010885m.g, Ciclev10033500m.g, Ciclev10002110m.g, Ciclev10011304m.g, Ciclev10007873m.g, Ciclev10001539m.g, Ciclev10011684m.g, Ciclev10030779m.g, Ciclev10031537m.g, Ciclev10003802m.g, Ciclev10033767m.g, Ciclev10013502m.g, Ciclev10004337m.g, Ciclev10033603m.g, Ciclev10025375m.g, Ciclev10019027m.g, Ciclev10033399m.g, Ciclev10013466m.g, Ciclev10030739m.g, Ciclev10027670m.g, Ciclev10030297m.g, Ciclev10014960m.g,
Ciclev10014643m.g, Ciclev10027229m.g, Ciclev10015025m.g, Ciclev10002540m.g, Ciclev10010903m.g, Ciclev10022082m.g, Ciclev10019633m.g, Ciclev10014529m.g, Ciclev10002348m.g, Ciclev10031733m.g, Ciclev10017368m.g, Ciclev10006764m.g, Ciclev10005422m.g, Ciclev10019980m.g, Ciclev10017182m.g, Ciclev10010605m.g, Ciclev10001059m.g, Ciclev10031081m.g, Ciclev10006993m.g, Ciclev10015086m.g, Ciclev10023894m.g, Ciclev10003174m.g, Ciclev10031339m.g, Ciclev10024192m.g, Ciclev10021219m.g,
Ciclev10014675m.g, Ciclev10002453m.g, Ciclev10025851m.g, Ciclev10028353m.g, Ciclev10025636m.g, Ciclev10032216m.g, Ciclev10029689m.g, Ciclev10027465m.g, Ciclev10018279m.g, Ciclev10005242m.g, Ciclev10015691m.g, Ciclev10018538m.g, Ciclev10033721m.g, Ciclev10030971m.g, Ciclev10025177m.g, Ciclev10001065m.g, Ciclev10033381m.g, Ciclev10026947m.g, Ciclev10020882m.g, Ciclev10003475m.g, Ciclev10007360m.g, Ciclev10030351m.g, Ciclev10001303m.g, Ciclev10020868m.g, Ciclev10014882m.g,
Ciclev10025039m.g, Ciclev10019598m.g, Ciclev10019620m.g, Ciclev10027238m.g, Ciclev10023094m.g, Ciclev10030689m.g, Ciclev10013679m.g, Ciclev10003677m.g, Ciclev10012116m.g, Ciclev10002884m.g, Ciclev10002180m.g, Ciclev10001534m.g, Ciclev10009963m.g, Ciclev10013446m.g, Ciclev10004105m.g, Ciclev10027395m.g, Ciclev10027031m.g, Ciclev10017624m.g, Ciclev10021827m.g, Ciclev10003718m.g, Ciclev10003702m.g, Ciclev10009722m.g, Ciclev10004964m.g, Ciclev10033157m.g, Ciclev10014025m.g,
Ciclev10020208m.g, Ciclev10011822m.g, Ciclev10025974m.g, Ciclev10007018m.g, Ciclev10014585m.g, Ciclev10003569m.g, Ciclev10005135m.g, Ciclev10011828m.g, Ciclev10011967m.g, Ciclev10024226m.g, Ciclev10028872m.g, Ciclev10005382m.g, Ciclev10018182m.g, Ciclev10023822m.g, Ciclev10026432m.g, Ciclev10000027m.g, Ciclev10015143m.g, Ciclev10008092m.g, Ciclev10003130m.g, Ciclev10005161m.g, Ciclev10008229m.g, Ciclev10033839m.g, Ciclev10004398m.g, Ciclev10000571m.g, Ciclev10009938m.g,
Ciclev10023353m.g, Ciclev10021039m.g, Ciclev10029854m.g, Ciclev10007403m.g, Ciclev10024760m.g, Ciclev10014524m.g, Ciclev10009236m.g, Ciclev10016471m.g, Ciclev10013642m.g, Ciclev10028906m.g, Ciclev10013318m.g, Ciclev10018950m.g, Ciclev10001555m.g, Ciclev10003404m.g, Ciclev10033640m.g, Ciclev10021842m.g, Ciclev10010914m.g, Ciclev10033720m.g, Ciclev10030045m.g, Ciclev10020257m.g, Ciclev10010755m.g, Ciclev10000238m.g, Ciclev10020018m.g, Ciclev10016164m.g, Ciclev10026939m.g,
Ciclev10010555m.g, Ciclev10004498m.g, Ciclev10013236m.g, Ciclev10001443m.g, Ciclev10031524m.g, Ciclev10019450m.g, Ciclev10012026m.g, Ciclev10025122m.g, Ciclev10013754m.g, Ciclev10033177m.g, Ciclev10013291m.g, Ciclev10002714m.g, Ciclev10030527m.g, Ciclev10005220m.g, Ciclev10028789m.g, Ciclev10031436m.g, Ciclev10013447m.g, Ciclev10017115m.g, Ciclev10007511m.g, Ciclev10026555m.g, Ciclev10022148m.g, Ciclev10016122m.g, Ciclev10031013m.g, Ciclev10022115m.g, Ciclev10011126m.g,
Ciclev10002655m.g, Ciclev10006461m.g, Ciclev10017054m.g, Ciclev10029765m.g, Ciclev10022218m.g, Ciclev10011728m.g, Ciclev10003375m.g, Ciclev10022155m.g, Ciclev10019328m.g, Ciclev10024852m.g, Ciclev10016422m.g, Ciclev10007887m.g, Ciclev10007069m.g, Ciclev10025637m.g, Ciclev10012372m.g, Ciclev10000136m.g, Ciclev10003928m.g, Ciclev10024070m.g, Ciclev10017149m.g, Ciclev10003129m.g, Ciclev10013981m.g, Ciclev10008484m.g, Ciclev10018577m.g, Ciclev10029769m.g, Ciclev10025170m.g,
Ciclev10025985m.g, Ciclev10019965m.g, Ciclev10003399m.g, Ciclev10001291m.g, Ciclev10023781m.g, Ciclev10005278m.g, Ciclev10010197m.g, Ciclev10026854m.g, Ciclev10024755m.g, Ciclev10018730m.g, Ciclev10026949m.g, Ciclev10032832m.g, Ciclev10002624m.g, Ciclev10006389m.g, Ciclev10025209m.g, Ciclev10003342m.g, Ciclev10004326m.g, Ciclev10005680m.g, Ciclev10018196m.g, Ciclev10007095m.g, Ciclev10031954m.g, Ciclev10029806m.g, Ciclev10031193m.g, Ciclev10011685m.g, Ciclev10026132m.g,
Ciclev10033489m.g, Ciclev10026201m.g, Ciclev10027408m.g, Ciclev10018350m.g, Ciclev10021043m.g, Ciclev10010813m.g, Ciclev10017179m.g, Ciclev10022194m.g, Ciclev10029124m.g, Ciclev10025504m.g, Ciclev10003532m.g, Ciclev10018759m.g, Ciclev10007164m.g, Ciclev10017473m.g, Ciclev10010125m.g, Ciclev10009016m.g, Ciclev10030920m.g, Ciclev10018386m.g, Ciclev10002660m.g, Ciclev10026576m.g, Ciclev10013772m.g, Ciclev10027544m.g, Ciclev10013676m.g, Ciclev10001649m.g, Ciclev10024697m.g,
Ciclev10023442m.g, Ciclev10025010m.g, Ciclev10022085m.g, Ciclev10032700m.g, Ciclev10013657m.g, Ciclev10031568m.g, Ciclev10011871m.g, Ciclev10027528m.g, Ciclev10028005m.g, Ciclev10001207m.g, Ciclev10002562m.g, Ciclev10027765m.g, Ciclev10031854m.g, Ciclev10004737m.g, Ciclev10001970m.g, Ciclev10012154m.g, Ciclev10024221m.g, Ciclev10004245m.g, Ciclev10000438m.g, Ciclev10023535m.g, Ciclev10029039m.g, Ciclev10033247m.g, Ciclev10010297m.g, Ciclev10030619m.g, Ciclev10027840m.g,
Ciclev10018519m.g, Ciclev10008150m.g, Ciclev10024773m.g, Ciclev10006444m.g, Ciclev10023924m.g, Ciclev10002895m.g, Ciclev10014635m.g, Ciclev10033704m.g, Ciclev10007934m.g, Ciclev10027069m.g, Ciclev10029205m.g, Ciclev10015301m.g, Ciclev10003896m.g, Ciclev10005008m.g, Ciclev10010749m.g, Ciclev10026124m.g, Ciclev10023013m.g, Ciclev10028411m.g, Ciclev10001691m.g, Ciclev10007802m.g, Ciclev10007837m.g, Ciclev10028173m.g, Ciclev10030897m.g, Ciclev10031727m.g, Ciclev10030919m.g,
Ciclev10014361m.g, Ciclev10013248m.g, Ciclev10011035m.g, Ciclev10000276m.g, Ciclev10017518m.g, Ciclev10003081m.g, Ciclev10033793m.g, Ciclev10011736m.g, Ciclev10033065m.g, Ciclev10018795m.g, Ciclev10008447m.g, Ciclev10027244m.g, Ciclev10013444m.g, Ciclev10034009m.g, Ciclev10028873m.g, Ciclev10033988m.g, Ciclev10030641m.g, Ciclev10013325m.g, Ciclev10010890m.g, Ciclev10023069m.g, Ciclev10002993m.g, Ciclev10027893m.g, Ciclev10010758m.g, Ciclev10030148m.g, Ciclev10027839m.g,
Ciclev10017807m.g, Ciclev10017915m.g, Ciclev10008544m.g, Ciclev10028345m.g, Ciclev10002758m.g, Ciclev10020033m.g, Ciclev10032005m.g, Ciclev10003980m.g, Ciclev10029397m.g, Ciclev10009763m.g, Ciclev10018708m.g, Ciclev10028712m.g, Ciclev10020027m.g, Ciclev10028426m.g, Ciclev10014615m.g, Ciclev10013761m.g, Ciclev10019794m.g, Ciclev10008980m.g, Ciclev10011332m.g, Ciclev10030437m.g, Ciclev10007337m.g, Ciclev10003188m.g, Ciclev10019211m.g, Ciclev10008142m.g, Ciclev10012594m.g,
Ciclev10005780m.g, Ciclev10031335m.g, Ciclev10026128m.g, Ciclev10024122m.g, Ciclev10004215m.g, Ciclev10002869m.g, Ciclev10002390m.g, Ciclev10025265m.g, Ciclev10030536m.g, Ciclev10000622m.g, Ciclev10027683m.g, Ciclev10032192m.g, Ciclev10000120m.g, Ciclev10024406m.g, Ciclev10028570m.g, Ciclev10016609m.g, Ciclev10008133m.g, Ciclev10013230m.g, Ciclev10023964m.g, Ciclev10027677m.g, Ciclev10033711m.g, Ciclev10016858m.g, Ciclev10006022m.g, Ciclev10015216m.g, Ciclev10002010m.g,
Ciclev10010206m.g, Ciclev10015945m.g, Ciclev10033456m.g, Ciclev10024972m.g, Ciclev10001326m.g, Ciclev10014241m.g, Ciclev10018441m.g, Ciclev10017226m.g, Ciclev10010738m.g, Ciclev10018989m.g, Ciclev10021324m.g, Ciclev10016549m.g, Ciclev10027827m.g, Ciclev10033996m.g, Ciclev10006571m.g, Ciclev10005342m.g, Ciclev10027794m.g, Ciclev10006438m.g, Ciclev10024021m.g, Ciclev10013328m.g, Ciclev10011455m.g, Ciclev10031748m.g, Ciclev10010827m.g, Ciclev10021522m.g, Ciclev10005197m.g,
Ciclev10008125m.g, Ciclev10024713m.g, Ciclev10021345m.g, Ciclev10011790m.g, Ciclev10032279m.g, Ciclev10023653m.g, Ciclev10005734m.g, Ciclev10018786m.g, Ciclev10001938m.g, Ciclev10028350m.g, Ciclev10022935m.g, Ciclev10013561m.g, Ciclev10030245m.g, Ciclev10031906m.g, Ciclev10023247m.g, Ciclev10021713m.g, Ciclev10026008m.g, Ciclev10009817m.g, Ciclev10015113m.g, Ciclev10014219m.g, Ciclev10030105m.g, Ciclev10025019m.g, Ciclev10027037m.g, Ciclev10019909m.g, Ciclev10003801m.g,
Ciclev10008050m.g, Ciclev10002028m.g, Ciclev10004660m.g, Ciclev10010710m.g, Ciclev10033145m.g, Ciclev10016457m.g, Ciclev10011512m.g, Ciclev10004374m.g, Ciclev10003372m.g, Ciclev10018075m.g, Ciclev10027514m.g, Ciclev10006938m.g, Ciclev10033694m.g, Ciclev10024806m.g, Ciclev10009634m.g, Ciclev10007613m.g, Ciclev10019283m.g, Ciclev10014405m.g, Ciclev10032771m.g, Ciclev10023100m.g, Ciclev10027932m.g, Ciclev10020366m.g, Ciclev10006896m.g, Ciclev10032910m.g, Ciclev10000199m.g,
Ciclev10018516m.g, Ciclev10006425m.g, Ciclev10011808m.g, Ciclev10000433m.g, Ciclev10020488m.g, Ciclev10022357m.g, Ciclev10025716m.g, Ciclev10008189m.g, Ciclev10018166m.g, Ciclev10006223m.g, Ciclev10004912m.g, Ciclev10030179m.g, Ciclev10002462m.g, Ciclev10029731m.g, Ciclev10015336m.g, Ciclev10002616m.g, Ciclev10004106m.g, Ciclev10015404m.g, Ciclev10021158m.g, Ciclev10031364m.g, Ciclev10015472m.g, Ciclev10024177m.g, Ciclev10016257m.g, Ciclev10023591m.g, Ciclev10024689m.g,
Ciclev10001904m.g, Ciclev10015281m.g, Ciclev10005899m.g, Ciclev10031639m.g, Ciclev10030097m.g, Ciclev10026865m.g, Ciclev10020975m.g, Ciclev10019503m.g, Ciclev10022426m.g, Ciclev10017537m.g, Ciclev10026665m.g, Ciclev10018984m.g, Ciclev10032228m.g, Ciclev10024210m.g, Ciclev10012835m.g, Ciclev10024448m.g, Ciclev10021875m.g, Ciclev10012856m.g, Ciclev10009699m.g, Ciclev10012678m.g, Ciclev10014304m.g, Ciclev10024532m.g, Ciclev10029761m.g, Ciclev10010339m.g, Ciclev10007658m.g,
Ciclev10000984m.g, Ciclev10014852m.g, Ciclev10020886m.g, Ciclev10032986m.g, Ciclev10026247m.g, Ciclev10001558m.g, Ciclev10010974m.g, Ciclev10031858m.g, Ciclev10026879m.g, Ciclev10023483m.g, Ciclev10022186m.g, Ciclev10025956m.g, Ciclev10001506m.g, Ciclev10014079m.g, Ciclev10008874m.g, Ciclev10029446m.g, Ciclev10015976m.g, Ciclev10002009m.g, Ciclev10010504m.g, Ciclev10023174m.g, Ciclev10006868m.g, Ciclev10013615m.g, Ciclev10007150m.g, Ciclev10027597m.g, Ciclev10002551m.g,
Ciclev10004515m.g, Ciclev10000052m.g, Ciclev10031969m.g, Ciclev10019829m.g, Ciclev10023491m.g, Ciclev10025924m.g, Ciclev10014451m.g, Ciclev10004168m.g, Ciclev10027687m.g, Ciclev10022025m.g, Ciclev10001161m.g, Ciclev10032329m.g, Ciclev10013569m.g, Ciclev10024296m.g, Ciclev10006427m.g, Ciclev10028783m.g, Ciclev10023638m.g, Ciclev10011280m.g, Ciclev10024013m.g, Ciclev10023721m.g, Ciclev10010946m.g, Ciclev10019544m.g, Ciclev10031235m.g, Ciclev10017460m.g, Ciclev10000389m.g,
Ciclev10021104m.g, Ciclev10012613m.g, Ciclev10011554m.g, Ciclev10012355m.g, Ciclev10003783m.g, Ciclev10014553m.g, Ciclev10009238m.g, Ciclev10019374m.g, Ciclev10011515m.g, Ciclev10011731m.g, Ciclev10009314m.g, Ciclev10007127m.g, Ciclev10021260m.g, Ciclev10003057m.g, Ciclev10001627m.g, Ciclev10010254m.g, Ciclev10028342m.g, Ciclev10024782m.g, Ciclev10020923m.g, Ciclev10016515m.g, Ciclev10007806m.g, Ciclev10025166m.g, Ciclev10007455m.g, Ciclev10031249m.g, Ciclev10000550m.g,
Ciclev10029740m.g, Ciclev10000811m.g, Ciclev10020423m.g, Ciclev10030600m.g, Ciclev10008932m.g, Ciclev10029211m.g, Ciclev10020128m.g, Ciclev10004111m.g, Ciclev10012277m.g, Ciclev10027822m.g, Ciclev10024553m.g
